Pathway: Lysine degradation - Podospora pseudopauciseta
KEGG pathway ppsp00310
Organism: Podospora pseudopauciseta (Eukaryotes > Fungi > Ascomycetes > Sordariomycetes)
Projected from a reference pathway through KEGG orthologs, so not all of it need apply to this organism.
Only part of this genome's gene assignments is listed here.
Class: Metabolism > Amino acid metabolism

Reactions
* 5-Oxopentanoate <=> Glutarate. 5-Oxopentanoate + NAD+ + H2O <=> Glutarate + NADH + H+ (R02401, EC 1.2.1.20). Catalysed by succinate-semialdehyde dehydrogenase / glutarate-semialdehyde dehydrogenase: UGA2 (QC763_101980).
* Acetoacetyl-CoA => Acetyl-CoA. 2 Acetyl-CoA <=> CoA + Acetoacetyl-CoA (R00238, EC 2.3.1.9). Catalysed by acetyl-CoA C-acetyltransferase: ERG10 (QC763_108990).
* [Dihydrolipoyllysine-residue succinyltransferase] S-glutaryldihydrolipoyllysine => Glutaryl-CoA. Glutaryl-CoA + Enzyme N6-(dihydrolipoyl)lysine <=> CoA + [Dihydrolipoyllysine-residue succinyltransferase] S-glutaryldihydrolipoyllysine (R02571, EC 2.3.1.61). Catalysed by 2-oxoglutarate dehydrogenase E2 component (dihydrolipoamide succinyltransferase): KGD2 (QC763_505370).
* Enzyme N6-(dihydrolipoyl)lysine => Enzyme N6-(lipoyl)lysine. Enzyme N6-(dihydrolipoyl)lysine + NAD+ <=> Enzyme N6-(lipoyl)lysine + NADH + H+ (R07618, EC 1.8.1.4). Catalysed by dihydrolipoyl dehydrogenase: LPD1 (QC763_505810).
* L-Lysine <=> (3S)-3,6-Diaminohexanoate (R00461, EC 5.4.3.2). Catalysed by lysine 2,3-aminomutase: QC763_113090.
* L-Lysine => N6-(L-1,3-Dicarboxypropyl)-L-lysine. N6-(L-1,3-Dicarboxypropyl)-L-lysine + NAD+ + H2O <=> L-Lysine + 2-Oxoglutarate + NADH + H+ (R00715, EC 1.5.1.7). Catalysed by saccharopine dehydrogenase (NAD+, L-lysine forming): LYS1 (QC763_110980).
* N6-(L-1,3-Dicarboxypropyl)-L-lysine <=> L-2-Aminoadipate 6-semialdehyde. N6-(L-1,3-Dicarboxypropyl)-L-lysine + NADP+ + H2O <=> L-Glutamate + L-2-Aminoadipate 6-semialdehyde + NADPH + H+ (R02315, EC 1.5.1.10). Catalysed by saccharopine dehydrogenase (NADP+, L-glutamate forming): LYS9 (QC763_203550).
* Protein lysine => Protein N6-methyl-L-lysine. Protein lysine + S-Adenosyl-L-methionine <=> Protein N6-methyl-L-lysine + S-Adenosyl-L-homocysteine (R03875, EC 2.1.1.354, 2.1.1.359, 2.1.1.360). Catalysed by [histone H3]-lysine4 N-trimethyltransferase SETD1: SET1 (QC763_206140); [histone H3]-lysine79 N-trimethyltransferase: DOT1 (QC763_706450); [histone H3]-lysine36 N-trimethyltransferase: SET2 (QC763_707710).
* Protein N6-methyl-L-lysine => Protein N6,N6-dimethyl-L-lysine. S-Adenosyl-L-methionine + Protein N6-methyl-L-lysine <=> S-Adenosyl-L-homocysteine + Protein N6,N6-dimethyl-L-lysine (R04866, EC 2.1.1.354, 2.1.1.359, 2.1.1.360, 2.1.1.362). Catalysed by [histone H3]-lysine4 N-trimethyltransferase SETD1: SET1; [histone H3]-lysine79 N-trimethyltransferase: DOT1; [histone H4]-N-methyl-L-lysine20 N-methyltransferase: set9 (QC763_703820); [histone H3]-lysine36 N-trimethyltransferase: SET2.
* Protein N6,N6-dimethyl-L-lysine => Protein N6,N6,N6-trimethyl-L-lysine. S-Adenosyl-L-methionine + Protein N6,N6-dimethyl-L-lysine <=> S-Adenosyl-L-homocysteine + Protein N6,N6,N6-trimethyl-L-lysine (R04867, EC 2.1.1.354, 2.1.1.359, 2.1.1.360). Catalysed by [histone H3]-lysine4 N-trimethyltransferase SETD1: SET1; [histone H3]-lysine79 N-trimethyltransferase: DOT1; [histone H3]-lysine36 N-trimethyltransferase: SET2.
* N6,N6,N6-Trimethyl-L-lysine => (3S)-3-Hydroxy-N6,N6,N6-trimethyl-L-lysine. N6,N6,N6-Trimethyl-L-lysine + 2-Oxoglutarate + Oxygen <=> (3S)-3-Hydroxy-N6,N6,N6-trimethyl-L-lysine + Succinate + CO2 (R03451, EC 1.14.11.8). Catalysed by trimethyllysine dioxygenase: CBS1 (QC763_211760).
